L-arginine degradation via ADI pathway in Vagococcus penaei

Class: Amino-acid degradation. Proteins placed by automatic annotation (unreviewed entries).

Sub-pathway: carbamoyl phosphate from L-arginine
Step 1 of 2: arginine deiminase (EC 3.5.3.6). Genes: arcA (BW732_06945, A0A1Q2D6L4)
  L-arginine + H2O = L-citrulline + NH4(+) [RHEA:19597]
